One subsystem of 319707.12 (emmamglass/ProbioticsAndWomensHealth), a genome-scale metabolic model of Mycolicibacterium aubagnense: 15 reactions and 23 genes.
The model file names no subsystems; reactions are grouped by the subsystem or pathway that their identifiers have in BiGG, VMH, KEGG or MetaCyc, so a group may be only a fragment of its pathway.
The model names genes by KEGG entries, such as psul:AU252_12935. These are probably homologs, not this organism's own genes.

reaction | equation | compartment | EC | gene rule | PMID
ATP:D-tagatose-6-phosphate 1-phosphotransferase | D-Tagatose 6-phosphate + ATP <-> D-Tagatose 1,6-biphosphate + ADP + H+ | cytosol | 2.7.1.11, 2.7.1.144, 2.7.1.56 | psul:AU252_12935 or mva:Mvan_4105 or mcb:Mycch_1833 | -
CTP:D-Tagatose 6-phosphate 1-phosphotransferase | CTP + D-Tagatose 6-phosphate <-> H+ + CDP + D-Tagatose 1,6-biphosphate | cytosol | 2.7.1.11 | mva:Mvan_4105 | -
ITP:D-Tagatose 6-phosphate 1-phosphotransferase | ITP + D-Tagatose 6-phosphate <-> IDP + H+ + D-Tagatose 1,6-biphosphate | cytosol | 2.7.1.11 | mva:Mvan_4105 | -
UTP:D-Tagatose 6-phosphate 1-phosphotransferase | UTP + D-Tagatose 6-phosphate <-> UDP + H+ + D-Tagatose 1,6-biphosphate | cytosol | 2.7.1.11 | mva:Mvan_4105 | -
4-epimerase | UDP-glucose <-> UDP-galactose | cytosol | 5.1.3.2 | rhy:RD110_01460 or brs:S23_22500 or mgro:FZ046_03355 or plab:C6361_32105 or mmc:Mmcs_3760 or sth:STH1370 or dfi:AXF13_14675 or ank:AnaeK_1551 or dwd:DSCW_66420 or kfl:Kfla_2495 or snr:SNOUR_10165 or nhl:Nhal_3621 or palg:HFP57_13665 or sva:SVA_2032 or myo:OEM_23400 or msa:Mycsm_00558 | -
UDP-D-galactopyranose furanomutase | UDP-galactose <-> UDP-D-galacto-1,4-furanose | cytosol | 5.4.99.9 | mvq:MYVA_5576 | -
Manninotriose Galactohydrolase | Manninotriose + H2O <-> Galactose + Melibiose | cytosol | 3.2.1.22 | mdx:BTO20_06525 | -
Galactosylglycerol Galactohydrolase | Galactosylglycerol + H2O <-> Glycerol + Galactose | cytosol | 3.2.1.22 | mdx:BTO20_06525 | -
Melibiitol Galactohydrolase | Melibiitol + H2O <-> Galactose + Sorbitol | cytosol | 3.2.1.22 | mdx:BTO20_06525 | -
Epimelibiose Galactohydrolase | Epimelibiose + H2O <-> D-Mannose + Galactose | cytosol | 3.2.1.22 | mdx:BTO20_06525 | -
3-O-Alpha-D-Galactosyl-1D-Myo-Inositol Galactohydrolase | Galactinol + H2O <-> Galactose + L-Inositol | cytosol | 3.2.1.22 | mdx:BTO20_06525 | -
Melibiose Galactohydrolase | Melibiose + H2O <-> alpha-D-Galactose + ALPHA-D-GLUCOSE | cytosol | 3.2.1.22 | mdx:BTO20_06525 | -
R06070 | Melitose + H2O <-> Sucrose + alpha-D-Galactose | cytosol | 3.2.1.-, 3.2.1.22 | mdx:BTO20_06525 | -
Sucrose Alpha-Glucohydrolase | Sucrose + H2O <-> D-Fructose + ALPHA-D-GLUCOSE | cytosol | 3.2.1.10, 3.2.1.20, 3.2.1.26 | dco:SAMEA4475696_1400 or mgro:FZ046_23765 | -
R03634 | Stachyose + H2O <-> Melitose + alpha-D-Galactose | cytosol | 3.2.1.22 | mdx:BTO20_06525 | -

Subsystem: Galactose metabolism